N-acetylmuramate degradation in Amycolatopsis saalfeldensis

Class: Amino-sugar metabolism. Proteins placed by automatic annotation (unreviewed entries).

Member: N-acetylmuramic acid 6-phosphate etherase (EC 4.2.1.126). Genes: murQ (SAMN04489732_12314, A0A1H8YL71)
  N-acetyl-D-muramate 6-phosphate + H2O = N-acetyl-D-glucosamine 6-phosphate + (R)-lactate [RHEA:26410]
